A KEGG organism pathway
Organism: Komagataeibacter xylinus (Prokaryotes > Bacteria > Alphaproteobacteria > Komagataeibacter)
Genes are placed on KEGG's reference pathway by orthology. The organism may not use every step.

Genes:
H845_847: beta-N-acetylhexosaminidase [K12373; EC 3.2.1.52]

This pathway is Other glycan degradation - Komagataeibacter xylinus.
KEGG pathway gxl00511
Class: Metabolism > Glycan biosynthesis and metabolism
